Chemokine signaling pathway - Galeopterus variegatus (Sunda flying lemur)
KEGG pathway gvr04062
Organism: Galeopterus variegatus (Sunda flying lemur) (Eukaryotes > Animals > Mammals > Dermoptera)
Derived from the reference map by orthology, which does not show that the pathway is active here.
Class: Organismal Systems > Immune system

Inflammatory immune response requires the recruitment of leukocytes to the site of inflammation upon foreign insult. Chemokines are small chemoattractant peptides that provide directional cues for the cell trafficking and thus are vital for protective host response. In addition, chemokines regulate plethora of biological processes of hematopoietic cells to lead cellular activation, differentiation and survival. The chemokine signal is transduced by chemokine receptors (G-protein coupled receptors) expressed on the immune cells. After receptor activation, the alpha- and beta-gamma-subunits of G protein dissociate to activate diverse downstream pathways resulting in cellular polarization and actin reorganization. Various members of small GTPases are involved in this process. Induction of nitric oxide and production of reactive oxygen species are as well regulated by chemokine signal via calcium mobilization and diacylglycerol production.

## Interactions and regulation (reference wiring, genes placed by orthology)
* PPBP group (PPBP, CXCL8, CXCL9, CXCL10, CXCL11, CXCL12, CXCL13, CXCL16, CXCL14, CX3CL1, CCL5, CCL14, CCL16, CCL17, CCL19, CCL20, CCL21, CCL22, CCL24, CCL25, CCL28, 103590267 [CXCL1_2_3], 103591375 [CXCL1_2_3], 103600597 [CXCL1_2_3], 103600599 [CXCL1_2_3], 103600600 [CXCL1_2_3], 103591378 [CXCL5_6], 103591376 [PF4], 103598291 [XCL], 103592069 [CCL2], 103592070 [CCL2], 103586755 [CCL3], 103586756 [CCL3], 103586754 [CCL4], 103592073 [CCL11], 103583550 [CCL15_23], 103586757 [CCL15_23], 103586758 [CCL15_23]) activates CXCR2 group (CXCR2, CXCR1, CXCR3, CXCR4, CXCR5, CXCR6, XCR1, CX3CR1, CCR8, CCR6, CCR9, CCR4, CCR7, CCR2, CCR5, CCR1, CCR3, CCR10, 103610742 [CXCR2], 103610478 [CXCR1]) by binding.
* CXCR2 group activates JAK2/JAK3 and GNAI3/GNAI1/GNAI2.
* CXCR2 group is linked to GNAQ (relation type not given).
* JAK2/JAK3 activates STAT1 group (STAT1, STAT2, 103595356 [STAT3], 103595352 [STAT5B]) by phosphorylation.
* GNAI3/GNAI1/GNAI2 inhibits ADCY1 group (ADCY1, ADCY2, ADCY3, ADCY4, ADCY5, ADCY6, ADCY7, ADCY8, ADCY9, 103583204 [ADCY7]).
* GNAI3/GNAI1/GNAI2 activates HCK group (HCK, FGR, SRC, 103597005 [LYN]).
* GNAI3/GNAI1/GNAI2 dissociates from GNB1 group (GNB1, GNB2, GNB3, GNB4, GNB5, GNG3, GNG8, GNG11, GNG13, GNGT1).
* ADCY1 group activates PRKACA/PRKACB via 3',5'-Cyclic AMP.
* GNB1 group activates PREX1, PIK3CD group (PIK3CD, PIK3CA, PIK3CB, PIK3R3, PIK3R2, PIK3R1) and PLCB3 group (PLCB3, PLCB1, PLCB4, PLCG1, PLCG2, 103588545 [PLCB], 103591300 [PLCB]).
* PIK3CD group indirectly activates HRAS/KRAS/NRAS and 103610061 [PRKCZ].
* PIK3CD group activates AKT3 group (AKT3, AKT1, AKT2, 103605698 [AKT]) and PREX1 via Phosphatidylinositol-3,4,5-trisphosphate.
* PIK3CD group activates ITK.
* PIK3CD group activates PTK2 by phosphorylation.
* 103610061 [PRKCZ] activates MAPK1/MAPK3.
* HRAS/KRAS/NRAS activates RAF1/BRAF.
* RAF1/BRAF activates MAP2K1 by phosphorylation.
* MAP2K1 activates MAPK1/MAPK3 by phosphorylation.
* PREX1 activates RAC1/RAC2/RAC3.
* RAC1/RAC2/RAC3 indirectly activates 103600263 [PAK1].
* AKT3 group acts indirectly on CHUK/IKBKB/IKBKG (phosphorylation).
* AKT3 group inhibits GSK3A/GSK3B and FOXO3 by phosphorylation.
* CHUK/IKBKB/IKBKG phosphorylates NFKBIA/NFKBIB.
* NFKBIA/NFKBIB dissociates from NFKB1/RELA.
* ITK activates VAV3/VAV1/VAV2.
* VAV3/VAV1/VAV2 activates RAC1/RAC2/RAC3 and RHOA.
* VAV3/VAV1/VAV2 indirectly activates 103598977 [CDC42].
* 103598977 [CDC42] activates 103600263 [PAK1], WAS and the complex of PARD3 + 103610061 [PRKCZ] + TIAM1.
* RHOA activates ROCK1/ROCK2.
* PTK2 activates PXN by phosphorylation.
* PLCB3 group activates D-myo-Inositol 1,4,5-trisphosphate.
* PLCB3 group activates PRKCB/PRKCD via Diacylglycerol.
* PRKCB/PRKCD indirectly activates NCF1 and PTK2B.
* PTK2B activates the complex of PTK2 + CRKL/CRK + PXN.
* HCK group activates SHC1 group (SHC1, SHC2, SHC3, SHC4) and ITK.
* HCK group activates PIK3CD group, PTK2B and PTK2 by phosphorylation.
* HCK group is linked to PIK3CG/PIK3R5/PIK3R6 (relation type not given).
* SHC1 group binds GRB2.
* GRB2 binds SOS2.
* SOS2 indirectly activates HRAS/KRAS/NRAS.
* PIK3CG/PIK3R5/PIK3R6 is linked to Phosphatidylinositol-3,4,5-trisphosphate (relation type not given).
* PIK3CG/PIK3R5/PIK3R6 is linked to ITK, PTK2, HRAS/KRAS/NRAS and 103610061 [PRKCZ] (relation type not given).
* PTK2B binds PXN and CRKL/CRK.
* GNAQ is linked to PLCB3 group (relation type not given).
* GRK1 group (GRK1, GRK7, GRK2, GRK3, GRK6, GRK4, GRK5) phosphorylates CXCR2 group.
* TIAM1 activates RAC1/RAC2/RAC3.
* ARRB2/ARRB1 binds CXCR2 group.
* Diacylglycerol indirectly activates RASGRP2.
* RASGRP2 activates RAP1A/RAP1B.
* RAP1A/RAP1B indirectly activates 103598977 [CDC42].
* Calcium cation indirectly activates RASGRP2.
* Calcium cation activates PRKCB/PRKCD.

## Genes
* GRK1 (103590631): rhodopsin kinase [K00909; EC 2.7.11.14]
* GRK7 (103602307): G protein-coupled receptor kinase 7 [K00909; EC 2.7.11.14]
* GRK2 (103589973): beta-adrenergic receptor kinase 1 [K00910; EC 2.7.11.15]
* GRK3 (103599704): beta-adrenergic receptor kinase 2 [K00910; EC 2.7.11.15]
* PIK3CD (103586572): phosphatidylinositol 4,5-bisphosphate 3-kinase catalytic subunit delta isoform isoform X1 [K00922; EC 2.7.1.153]
* PIK3CA (103586784): phosphatidylinositol 4,5-bisphosphate 3-kinase catalytic subunit alpha isoform [K00922; EC 2.7.1.153]
* PIK3CB (103587883): phosphatidylinositol 4,5-bisphosphate 3-kinase catalytic subunit beta isoform [K00922; EC 2.7.1.153]
* PLCG1 (103606318): 1-phosphatidylinositol 4,5-bisphosphate phosphodiesterase gamma-1 isoform X1 [K01116; EC 3.1.4.11]
* BAD (103586204): bcl2 antagonist of cell death [K02158]
* NFKB1 (103597025): nuclear factor NF-kappa-B p105 subunit [K02580]
* NFKBIB (103591464): NF-kappa-B inhibitor beta [K02581]
* PIK3R3 (103585463): LOW QUALITY PROTEIN: phosphatidylinositol 3-kinase regulatory subunit gamma [K02649]
* PIK3R2 (103593683): phosphatidylinositol 3-kinase regulatory subunit beta [K02649]
* PIK3R1 (103608454): phosphatidylinositol 3-kinase regulatory subunit alpha isoform X1 [K02649]
* HRAS (103610513): GTPase HRas isoform X1 [K02833]
* GSK3B (103595392): glycogen synthase kinase-3 beta isoform X1 [K03083; EC 2.7.11.26]
* SOS2 (103589434): son of sevenless homolog 2 isoform X1 [K03099]
* CXCR1 (103588922): C-X-C chemokine receptor type 1 [K04175]
* 103610478: C-X-C chemokine receptor type 1-like [K04175]
* CCR1 (103606504): C-C chemokine receptor type 1 [K04176]
* CCR2 (103598167): C-C chemokine receptor type 2 [K04177]
* CCR3 (103598168): C-C chemokine receptor type 3 [K04178]
* CCR4 (103599474): C-C chemokine receptor type 4 [K04179]
* CCR5 (103598166): C-C chemokine receptor type 5 [K04180]
* CCR6 (103610778): C-C chemokine receptor type 6 [K04181]
* CCR7 (103600985): C-C chemokine receptor type 7 [K04182]
* CCR8 (103596008): C-C chemokine receptor type 8 [K04183]
* CCR9 (103595747): C-C chemokine receptor type 9 [K04184]
* CCR10 (103589844): C-C chemokine receptor type 10 [K04185]
* CXCR3 (103606471): LOW QUALITY PROTEIN: C-X-C chemokine receptor type 3 [K04188]
* CXCR4 (103591817): C-X-C chemokine receptor type 4 [K04189]
* CXCR5 (103594649): C-X-C chemokine receptor type 5 [K04190]
* CXCR6 (103595748): C-X-C chemokine receptor type 6 [K04191]
* CX3CR1 (103596007): CX3C chemokine receptor 1 [K04192]
* XCR1 (103595750): chemokine XC receptor 1 [K04193]
* PARD3 (103587257): partitioning defective 3 homolog isoform X1 [K04237]
* PRKACA (103585135): cAMP-dependent protein kinase catalytic subunit alpha isoform X1 [K04345; EC 2.7.11.11]
* PRKACB (103589593): cAMP-dependent protein kinase catalytic subunit beta isoform X1 [K04345; EC 2.7.11.11]
* RAP1A (103589910): ras-related protein Rap-1A [K04353]
* GRB2 (103585172): growth factor receptor-bound protein 2 [K04364]
* BRAF (103596180): serine/threonine-protein kinase B-raf isoform X1 [K04365; EC 2.7.11.1]
* RAF1 (103590618): RAF proto-oncogene serine/threonine-protein kinase [K04366; EC 2.7.11.1]
* MAP2K1 (103596129): dual specificity mitogen-activated protein kinase kinase 1 [K04368; EC 2.7.12.2]
* MAPK1 (103592192): mitogen-activated protein kinase 1 [K04371; EC 2.7.11.24]
* MAPK3 (103600324): mitogen-activated protein kinase 3 [K04371; EC 2.7.11.24]
* RAC1 (103594082): ras-related C3 botulinum toxin substrate 1 [K04392]
* 103598977: cell division control protein 42 homolog isoform X1 [K04393]
* 103600263: serine/threonine-protein kinase PAK 1 [K04409; EC 2.7.11.1]
* CRKL (103592708): crk-like protein [K04438]
* CRK (103608491): adapter molecule crk isoform X1 [K04438]
* ARRB2 (103588410): beta-arrestin-2 [K04439]
* ARRB1 (103598410): beta-arrestin-1 [K04439]
* JAK2 (103594579): tyrosine-protein kinase JAK2 [K04447; EC 2.7.10.2]
* AKT3 (103590279): RAC-gamma serine/threonine-protein kinase [K04456; EC 2.7.11.1]
* AKT1 (103596384): RAC-alpha serine/threonine-protein kinase [K04456; EC 2.7.11.1]
* AKT2 (103598325): RAC-beta serine/threonine-protein kinase isoform X1 [K04456; EC 2.7.11.1]
* 103605698: RAC-gamma serine/threonine-protein kinase-like [K04456; EC 2.7.11.1]
* CHUK (103588798): inhibitor of nuclear factor kappa-B kinase subunit alpha [K04467; EC 2.7.11.10]
* RHOA (103584948): transforming protein RhoA [K04513]
* ROCK1 (103592848): rho-associated protein kinase 1 [K04514; EC 2.7.11.39]
* GNB1 (103599715): guanine nucleotide-binding protein G(I)/G(S)/G(T) subunit beta-1 [K04536]
* GNB2 (103596930): guanine nucleotide-binding protein G(I)/G(S)/G(T) subunit beta-2 [K04537]
* GNB4 (103586779): guanine nucleotide-binding protein subunit beta-4 [K04538]
* GNB5 (103601724): guanine nucleotide-binding protein subunit beta-5 [K04539]
* GNG3 (103591088): guanine nucleotide-binding protein G(I)/G(S)/G(O) subunit gamma-3 [K04540]
* GNG8 (103592984): guanine nucleotide-binding protein G(I)/G(S)/G(O) subunit gamma-8 isoform X1 [K04544]
* GNG11 (103589599): guanine nucleotide-binding protein G(I)/G(S)/G(O) subunit gamma-11 [K04546]
* GNG13 (103588774): guanine nucleotide-binding protein G(I)/G(S)/G(O) subunit gamma-13 [K04547]
* GNGT1 (103589588): guanine nucleotide-binding protein G(T) subunit gamma-T1 isoform X1 [K04548]
* GNAI3 (103585560): guanine nucleotide-binding protein G(k) subunit alpha [K04630]
* GNAI1 (103588331): guanine nucleotide-binding protein G(i) subunit alpha-1 [K04630]
* GNAI2 (103593713): guanine nucleotide-binding protein G(i) subunit alpha-2 isoform X1 [K04630]
* GNAQ (103587098): guanine nucleotide-binding protein G(q) subunit alpha [K04634]
* 103595356: signal transducer and activator of transcription 3 [K04692]
* NFKBIA (103591436): LOW QUALITY PROTEIN: NF-kappa-B inhibitor alpha [K04734]
* RELA (103595334): transcription factor p65 [K04735]
* CXCR2 (103610477): C-X-C chemokine receptor type 2 [K05050]
* 103610742: C-X-C chemokine receptor type 2-like [K05050]
* 103591376: platelet factor 4 [K05407]
* 103586755: C-C motif chemokine 3 [K05408]
* 103586756: C-C motif chemokine 3 [K05408]
* CXCL9 (103586140): C-X-C motif chemokine 9 [K05416]
* 103590267: C-X-C motif chemokine 1/2/3 [K05505]
* 103591375: C-X-C motif chemokine 1/2/3 [K05505]
* 103600597: C-X-C motif chemokine 1/2/3 [K05505]
* 103600599: C-X-C motif chemokine 1/2/3 [K05505]
* 103600600: C-X-C motif chemokine 1/2/3 [K05505]
* 103591378: C-X-C motif chemokine 5/6 [K05506]
* 103598291: C motif chemokine [K05507]
* CX3CL1 (103592124): fractalkine [K05508]
* 103583550: C-C motif chemokine 15/23 [K05511]
* 103586757: C-C motif chemokine 15/23 [K05511]
* 103586758: C-C motif chemokine 15/23 [K05511]
* CCL19 (103581220): C-C motif chemokine 19 [K05512]
* CCL28 (103595002): C-C motif chemokine 28 [K05513]
* SRC (103592660): proto-oncogene tyrosine-protein kinase Src isoform X1 [K05704; EC 2.7.10.2]
* PTK2 (103587023): focal adhesion kinase 1 isoform X1 [K05725; EC 2.7.10.2]
* VAV3 (103597255): guanine nucleotide exchange factor VAV3 [K05730]
* VAV1 (103599527): proto-oncogene vav [K05730]
* VAV2 (103607777): guanine nucleotide exchange factor VAV2 [K05730]
* TIAM1 (103585520): T-lymphoma invasion and metastasis-inducing protein 1 [K05731]
* WAS (103589453): wiskott-Aldrich syndrome protein [K05747]
* PXN (103599798): paxillin [K05760]
* 103597005: tyrosine-protein kinase Lyn-like [K05854; EC 2.7.10.2]
* PLCB3 (103586228): 1-phosphatidylinositol 4,5-bisphosphate phosphodiesterase beta-3 [K05858; EC 3.1.4.11]
* 103588545: 1-phosphatidylinositol 4,5-bisphosphate phosphodiesterase beta-2-like [K05858; EC 3.1.4.11]
* 103591300: 1-phosphatidylinositol 4,5-bisphosphate phosphodiesterase beta-2 isoform X1 [K05858; EC 3.1.4.11]
* PLCB1 (103596484): LOW QUALITY PROTEIN: 1-phosphatidylinositol 4,5-bisphosphate phosphodiesterase beta-1 [K05858; EC 3.1.4.11]
* PLCB4 (103606378): 1-phosphatidylinositol 4,5-bisphosphate phosphodiesterase beta-4 [K05858; EC 3.1.4.11]
* PLCG2 (103591521): 1-phosphatidylinositol 4,5-bisphosphate phosphodiesterase gamma-2 [K05859; EC 3.1.4.11]
* PTK2B (103595200): protein-tyrosine kinase 2-beta [K05871; EC 2.7.10.2]
* PRKCD (103598537): protein kinase C delta type [K06068; EC 2.7.11.13]
* SHC1 (103608197): SHC-transforming protein 1 isoform X1 [K06279]
* IKBKB (103589266): inhibitor of nuclear factor kappa-B kinase subunit beta [K07209; EC 2.7.11.10]
* IKBKG (103604367): NF-kappa-B essential modulator [K07210]
* ITK (103591883): tyrosine-protein kinase ITK/TSK [K07363; EC 2.7.10.2]
* GNB3 (103586407): guanine nucleotide-binding protein G(I)/G(S)/G(T) subunit beta-3 isoform X1 [K07825]
* KRAS (103599501): GTPase KRas [K07827]
* NRAS (103589329): GTPase NRas [K07828]
* RAP1B (103595400): ras-related protein Rap-1b [K07836]
* RAC2 (103606391): ras-related C3 botulinum toxin substrate 2 [K07860]
* RAC3 (103593345): ras-related C3 botulinum toxin substrate 3 [K07861]
* NCF1 (103588950): neutrophil cytosol factor 1 [K08011]
* ADCY1 (103599611): adenylate cyclase type 1 [K08041; EC 4.6.1.1]
* ADCY2 (103597918): adenylate cyclase type 2 [K08042; EC 4.6.1.1]
* ADCY3 (103588815): adenylate cyclase type 3 [K08043; EC 4.6.1.1]
* ADCY4 (103590144): adenylate cyclase type 4 isoform X1 [K08044; EC 4.6.1.1]
* ADCY5 (103588664): adenylate cyclase type 5 [K08045; EC 4.6.1.1]
* ADCY6 (103588863): adenylate cyclase type 6 [K08046; EC 4.6.1.1]
* 103583204: adenylate cyclase type 7-like [K08047; EC 4.6.1.1]
* ADCY7 (103594947): adenylate cyclase type 7 [K08047; EC 4.6.1.1]
* ADCY8 (103591872): adenylate cyclase type 8 [K08048; EC 4.6.1.1]
* ADCY9 (103591384): adenylate cyclase type 9 [K08049; EC 4.6.1.1]
* GRK6 (103589023): G protein-coupled receptor kinase 6 isoform X1 [K08291; EC 2.7.11.16]
* GRK4 (103594721): G protein-coupled receptor kinase 4 [K08291; EC 2.7.11.16]
* GRK5 (103604532): G protein-coupled receptor kinase 5 [K08291; EC 2.7.11.16]
* GSK3A (103586099): glycogen synthase kinase-3 alpha [K08822; EC 2.7.11.26]
* FGR (103592728): tyrosine-protein kinase Fgr [K08891; EC 2.7.10.2]
* HCK (103594006): tyrosine-protein kinase HCK [K08893; EC 2.7.10.2]
* FOXO3 (103597242): forkhead box protein O3 [K09408]
* PPBP (103591377): platelet basic protein [K10029]
* CXCL8 (103591379): interleukin-8 [K10030]
* CXCL12 (103608094): stromal cell-derived factor 1 [K10031]
* CXCL13 (103599812): C-X-C motif chemokine 13 [K10032]
* CXCL14 (103608857): C-X-C motif chemokine 14 [K10033]
* CXCL16 (103588413): C-X-C motif chemokine 16 [K10035]
* JAK3 (103593677): tyrosine-protein kinase JAK3 [K11218; EC 2.7.10.2]
* STAT1 (103588074): signal transducer and activator of transcription 1-alpha/beta [K11220]
* STAT2 (103594016): signal transducer and activator of transcription 2 [K11221]
* 103595352: LOW QUALITY PROTEIN: signal transducer and activator of transcription 5B-like [K11224]
* RASGRP2 (103590620): RAS guanyl-releasing protein 2 [K12361]
* PREX1 (103594179): phosphatidylinositol 3,4,5-trisphosphate-dependent Rac exchanger 1 protein isoform X1 [K12365]
* CCL5 (103605525): C-C motif chemokine 5 [K12499]
* CXCL10 (103586139): C-X-C motif chemokine 10 [K12671]
* CXCL11 (103586152): C-X-C motif chemokine 11 [K12672]
* 103586754: C-C motif chemokine 4 [K12964]
* CCL25 (103596399): C-C motif chemokine 25 isoform X1 [K13072]
* 103592069: C-C motif chemokine 2 [K14624]
* 103592070: C-C motif chemokine 2 [K14624]
* CCL20 (103606516): C-C motif chemokine 20 isoform X1 [K14625]
* CCL21 (103582078): C-C motif chemokine 21 [K16062]
* 103592073: C-C motif chemokine 11 [K16597]
* ROCK2 (103590666): rho-associated protein kinase 2 [K17388; EC 2.7.11.39]
* SHC2 (103600233): SHC-transforming protein 2 [K17447]
* SHC3 (103608083): SHC-transforming protein 3 [K17448]
* SHC4 (103587215): SHC-transforming protein 4 [K17449]
* 103610061: protein kinase C zeta type [K18952; EC 2.7.11.13]
* PRKCB (103592574): protein kinase C beta type isoform X1 [K19662; EC 2.7.11.13]
* CCL17 (103592140): C-C motif chemokine 17 [K21083]
* CCL14 (103582324): C-C motif chemokine 14 [K21092]
* CCL16 (103582325): LOW QUALITY PROTEIN: C-C motif chemokine 16 [K21093]
* CCL22 (103592131): C-C motif chemokine 22 [K21095]
* CCL24 (103605370): C-C motif chemokine 24 [K21097]
* PIK3CG (103586741): phosphatidylinositol 4,5-bisphosphate 3-kinase catalytic subunit gamma isoform isoform X1 [K21289; EC 2.7.1.153]
* PIK3R5 (103584426): phosphoinositide 3-kinase regulatory subunit 5 [K21290]
* PIK3R6 (103584437): phosphoinositide 3-kinase regulatory subunit 6 [K21290]
